A KEGG organism pathway
Organism: Tribolium castaneum (red flour beetle) (Eukaryotes > Animals > Insects > Coleoptera)
Projected from a reference pathway through KEGG orthologs, so not all of it need apply to this organism.

Interactions and regulation (reference wiring, genes placed by orthology)
por activates WntA group (WntA, Wnt5, Wnt6, Wnt2, Wnt8/D, Wnt4, Wnt10, Wnt11, wg).
WntA group activates Fz4/fz2/fz and arr.
arr binds Fz4/fz2/fz.
Fz4/fz2/fz acts indirectly on dsh.
dsh inhibits sgg.
dsh binds CkIIalpha/CkIIbeta/662984 [CSNK2A].
sgg binds 107399299 [FRAT2].
sgg inhibits arm2/arm1 by phosphorylation.
107399299 [FRAT2] binds dsh.
arm2/arm1 activates pan.
pan induces expression of Jra and 660655 [CCND1].
Notum inhibits WntA group.
Pka-C1/657232 [PKA]/655660 [PKA] binds Psn.
Pka-C1/657232 [PKA]/655660 [PKA] inhibits sgg.
Pka-C1/657232 [PKA]/655660 [PKA] phosphorylates arm2/arm1.
Psn activates arm2/arm1.
662101 [CSNK1A] binds Axn and arm2/arm1.
Axn binds dco, dsh, sgg, 661294 [APC] and arm2/arm1.
661294 [APC] binds arm2/arm1 and dsh.
654963 [LZTS2] inhibits arm2/arm1.
Tak1 phosphorylates nmo.
nmo inhibits pan by phosphorylation.
Sirt1 inhibits arm2/arm1.
pont binds pan and arm2/arm1.
Med activates pan.
nej binds pan.
shf inhibits WntA group.
bambi activates arr and Fz4/fz2/fz by binding.
bambi activates dsh.
103312478 [APCDD1] inhibits WntA group and arr.
nkd activates dsh.
nkd inhibits dsh.
dsh acts indirectly on Rac1 group (Rac1, Mtl, RhoL, 660921 [RAC1], 655105 [RAC1]).
dsh binds Vang and esn.
esn binds Vang.
Rac1 group activates bsk.
661294 [APC] binds SkpA.
SkpA binds ebi.
ebi binds 661294 [APC].
ebi ubiquitinates arm2/arm1.
sina group (sina, 107399267 [SIAH1], 661914 [SIAH1], 103312834 [SIAH1], 103314123 [SIAH1], 664417 [SIAH1], 103313688 [SIAH1], 100142361 [SIAH1], 107398470 [SIAH1], 103314921 [SIAH1]) binds 656124 [CACYBP] and arm2/arm1.
656124 [CACYBP] binds SkpA.
slmb ubiquitinates arm2/arm1.
slmb binds SkpA.
SkpA binds Cul1.
Cul1 binds Roc1a.
CtBP inhibits pan.
gro/655664 [GRO] inhibits pan.
p120ctn inhibits pan.
Rho1/661700 [RHOA]/663316 [RHOA] acts indirectly on bsk.
Rho1/661700 [RHOA]/663316 [RHOA] dissociates from DAAM.
DAAM binds dsh.
Wnt11 activates Fz4/fz2/fz.
Fz4/fz2/fz binds 663368 [ROR1] and dnt.
Wnt5 activates Fz4/fz2/fz.
Fz4/fz2/fz acts indirectly on Plc21C/norpA.
Plc21C/norpA is linked to CaMKII, 657135 [PPP3C]/664163 [PPP3R] and 656250 [PRKCA] via Calcium cation.

Genes
por (659497): protein-serine O-palmitoleoyltransferase porcupine [K00181; EC 2.3.1.250]
wg (656348): wingless [K03209]
WntA (661650): protein Wnt-1 [K00408]
Wnt5 (663552): protein Wnt-5b [K00444]
Wnt6 (656429): Wnt6 protein [K00445]
Wnt2 (661936): protein Wnt-7b [K00572]
Wnt8/D (660084): protein Wnt-8a [K00714]
Wnt4 (656264): protein Wnt-4 [K01064]
Wnt10 (656598): protein Wnt-10a [K01357]
Wnt11 (657726): protein Wnt-11b-1 [K01384]
Notum (107397420): palmitoleoyl-protein carboxylesterase NOTUM [K19882; EC 3.1.1.98]
shf (656230): shifted [K01691]
dally (656854): division abnormally delayed protein [K02306]
rk (664414): bursicon receptor [K08399]
fz (663095): frizzled [K02432]
Fz4 (655955): frizzled 4 [K02354]
fz2 (656499): frizzled 2 [K02375]
arr (664383): low-density lipoprotein receptor-related protein 6 [K03068]
bambi (103314170): BMP and activin membrane-bound inhibitor homolog [K10162]
103312478: protein APCDD1-like [K25812]
dco (661388): casein kinase I isoform delta-A [K08960; EC 2.7.11.1]
dsh (655946): segment polarity protein dishevelled homolog DVL-3 [K02353]
107399299: uncharacterized LOC107399299 [K03096]
CkIIalpha (660746): casein kinase II subunit alpha [K03097; EC 2.7.11.1]
662984: casein kinase II subunit alpha [K03097; EC 2.7.11.1]
CkIIbeta (658630): casein kinase II subunit beta [K03115]
nkd (661080): uncharacterized LOC661080 [K03213]
sgg (664299): shaggy [K03083; EC 2.7.11.26]
arm2 (660679): armadillo-2 [K02105]
arm1 (659291): armadillo segment polarity protein [K02105]
Axn (655873): axis inhibition protein [K02157]
661294: uncharacterized LOC661294 [K02085]
662101: casein kinase I isoform alpha [K08957; EC 2.7.11.1]
pan (641465): pangolin [K04491]
654963: leucine zipper putative tumor suppressor 2 homolog [K26471]
100141573: protein chibby homolog 1 [K23402]
660585: colorectal mutant cancer protein [K26734]
Sirt1 (655430): NAD-dependent histone deacetylase Sir2 [K11411; EC 2.3.1.286]
CtBP (660954): C-terminal-binding protein [K04496; EC 1.1.1.428]
gro (656496): protein groucho [K04497]
655664: protein groucho-1 [K04497]
p120ctn (100141625): catenin delta-2 [K23491]
nej (664565): CREB-binding protein [K04498; EC 2.3.1.48]
pont (660254): pontin [K04499; EC 5.6.2.4]
Med (660074): mothers against decapentaplegic homolog 4 [K04501]
Smox (662450): mothers against decapentaplegic homolog 3 [K23605]
Tak1 (656961): TGF-beta activated kinase 1 [K04427; EC 2.7.11.25]
nmo (659674): serine/threonine-protein kinase NLK [K04468; EC 2.7.11.24]
Jra (663937): Jun-related antigen [K04448]
660655: G1/S-specific cyclin-D1 [K04503]
Ccn (662728): protein CYR61 [K22471]
Psn (662627): presenilin homolog [K04505; EC 3.4.23.-]
657232: cGMP-dependent protein kinase, isozyme 1 [K04345; EC 2.7.11.11]
Pka-C1 (656552): cAMP-dependent protein kinase 1 [K04345; EC 2.7.11.11]
655660: cAMP-dependent protein kinase catalytic subunit beta [K04345; EC 2.7.11.11]
sina (660139): E3 ubiquitin-protein ligase Siah1 [K04506; EC 2.3.2.27]
107399267: uncharacterized LOC107399267 [K04506; EC 2.3.2.27]
661914: uncharacterized LOC661914 [K04506; EC 2.3.2.27]
103312834: uncharacterized LOC103312834 [K04506; EC 2.3.2.27]
103314123: E3 ubiquitin-protein ligase SIAH1 [K04506; EC 2.3.2.27]
664417: E3 ubiquitin-protein ligase sina-like [K04506; EC 2.3.2.27]
103313688: probable E3 ubiquitin-protein ligase sinah [K04506; EC 2.3.2.27]
100142361: E3 ubiquitin-protein ligase sina [K04506; EC 2.3.2.27]
107398470: E3 ubiquitin-protein ligase siah-1-like [K04506; EC 2.3.2.27]
103314921: uncharacterized LOC103314921 [K04506; EC 2.3.2.27]
656124: calcyclin-binding protein [K04507]
SkpA (663380): S-phase kinase-associated protein 1 [K03094]
ebi (659772): F-box-like/WD repeat-containing protein TBL1XR1 [K04508]
slmb (664308): supernumerary limbs [K03362]
Cul1 (660670): cullin-1 [K03347]
Roc1a (655935): RING-box protein 1A [K03868; EC 2.3.2.32]
663368: tyrosine-protein kinase transmembrane receptor Ror [K05122; EC 2.7.10.1]
dnt (658460): tyrosine-protein kinase Drl [K05128; EC 2.7.10.1]
Vang (664055): van-gogh [K04510]
esn (661337): protein prickle-like [K04511]
DAAM (658864): disheveled-associated activator of morphogenesis 1 [K04512]
661700: ras-like GTP-binding protein Rho1 [K04513]
Rho1 (663337): Ras-like GTP-binding protein Rho1 [K04513]
663316: ras-like GTP-binding protein rhoA [K04513]
Rac1 (656798): Ras-related protein Rac1 [K04392]
Mtl (656493): Mig-2-like protein [K04392]
RhoL (660912): Rho-like protein [K04392]
660921: ras-like GTP-binding protein RhoL [K04392]
655105: ras-like GTP-binding protein RhoL [K04392]
bsk (663836): basket [K04440; EC 2.7.11.24]
Plc21C (662602): 1-phosphatidylinositol 4,5-bisphosphate phosphodiesterase classes I and II [K05858; EC 3.1.4.11]
norpA (659062): 1-phosphatidylinositol 4,5-bisphosphate phosphodiesterase [K05858; EC 3.1.4.11]
CaMKII (655266): calcium/calmodulin-dependent protein kinase type II alpha chain [K04515; EC 2.7.11.17]
657135: serine/threonine-protein phosphatase 2B catalytic subunit 2 [K04348; EC 3.1.3.16]
664163: calcineurin subunit B type 2 [K06268]
656250: protein kinase C, brain isozyme-like [K02677; EC 2.7.11.13]

Name of this pathway: Wnt signaling pathway - Tribolium castaneum (red flour beetle)
KEGG pathway tca04310
Class: Environmental Information Processing > Signal transduction

Wnt proteins are secreted morphogens that are required for basic developmental processes, such as cell-fate specification, progenitor-cell proliferation and the control of asymmetric cell division, in many different species and organs. There are at least three different Wnt pathways: the canonical pathway, the planar cell polarity (PCP) pathway and the Wnt/Ca2+ pathway. In the canonical Wnt pathway, the major effect of Wnt ligand binding to its receptor is the stabilization of cytoplasmic beta-catenin through inhibition of the bea-catenin degradation complex. Beta-catenin is then free to enter the nucleus and activate Wnt-regulated genes through its interaction with TCF (T-cell factor) family transcription factors and concomitant recruitment of coactivators. Planar cell polarity (PCP) signaling leads to the activation of the small GTPases RHOA (RAS homologue gene-family member A) and RAC1, which activate the stress kinase JNK (Jun N-terminal kinase) and ROCK (RHO-associated coiled-coil-containing protein kinase 1) and leads to remodelling of the cytoskeleton and changes in cell adhesion and motility. WNT-Ca2+ signalling is mediated through G proteins and phospholipases and leads to transient increases in cytoplasmic free calcium that subsequently activate the kinase PKC (protein kinase C) and CAMKII (calcium calmodulin mediated kinase II) and the phosphatase calcineurin.
